Organism: Aegilops tauschii
Source: MapMan bin assignment (PLAZA 5.0)

Genes assigned to this bin (1):
- AET3Gv20304700

MapMan bin: Nucleotide metabolism > purines > ribonucleotide (RN) anabolism > aminoimidazole RN carboxylase
Identifier: 6.1.1.6
Parent bin: Nucleotide metabolism > purines > ribonucleotide (RN) anabolism
